PpGpp biosynthesis in Xanthomonas theicola

Class: Purine metabolism. Proteins placed by automatic annotation (unreviewed entries).

Sub-pathway: ppGpp from GDP
Step 1 of 1: guanosine-3',5'-bis(diphosphate) 3'-diphosphatase (EC 3.1.7.2). Genes: XthCFBP4691_17150 (A0A2S6ZBE4)
  guanosine 3',5'-bis(diphosphate) + H2O = GDP + diphosphate + H(+) [RHEA:14253]
